Isoprenoid biosynthesis in Parashewanella tropica MEBiC05444

Genome GCF_004358445.1 (Gammaproteobacteria); 9 of 18 orthologous groups present.

- GpsA, Glycerol-3-phosphate dehydrogenase (COG0240; EC 1.1.1.94): E2H97_RS17015 (WP_133408243.1, 337 aa)
- LldD, Isopentenyl-diphosphate delta-isomerase (COG1304; EC 5.3.3.2): E2H97_RS11005 (WP_133407186.1, 387 aa)
- Dxr, 1-deoxy-D-xylulose 5-phosphate reductoisomerase (COG0743; EC 1.1.1.267): E2H97_RS06320 (WP_133406351.1, 396 aa)
- IspA, Geranylgeranyl pyrophosphate synthase (COG0142; EC 2.5.1.10): E2H97_RS03505 (WP_133405848.1, 323 aa), E2H97_RS04465 (WP_133406023.1, 296 aa)
- IspD, 2-C-methyl-D-erythritol 4-phosphate cytidylyltransferase (COG1211; EC 2.7.7.60): E2H97_RS13135 (WP_133407547.1, 234 aa)
- IspE, 4-diphosphocytidyl-2-C-methyl-D-erythritol 2-phosphate synthase (COG1947; EC 2.7.1.148): E2H97_RS15175 (WP_133407913.1, 281 aa)
- IspF, 2-C-methyl-D-erythritol 2,4-cyclodiphosphate synthase (COG0245; EC 4.6.1.12): E2H97_RS13130 (WP_133407546.1, 159 aa)
- IspG, 4-hydroxy-3-methylbut-2-enyl diphosphate synthase IspG/GcpE (COG0821; EC 1.17.7.1;EC 1.17.7.3): E2H97_RS04375 (WP_133406006.1, 371 aa)
- IspH, 4-Hydroxy-3-methylbut-2-enyl diphosphate reductase IspH (COG0761; EC 1.17.7.4): E2H97_RS05580 (WP_170308361.1, 309 aa)
Not found in this genome: GlpA (COG0578), DAK1 (COG2376), GldA (COG0371), PksG (COG3425), HMG1 (COG1257), ERG12 (COG1577), ERG8 (COG3890), MVD1 (COG3407), Idi (COG1443)
